O-Antigen repeat unit biosynthesis - Ligilactobacillus agilis
KEGG pathway lagl00542
Organism: Ligilactobacillus agilis (Prokaryotes > Bacteria > Bacilli > Ligilactobacillus)
Derived from the reference map by orthology, which does not show that the pathway is active here.
Class: Metabolism > Glycan biosynthesis and metabolism

## Genes
BEN83_07300: undecaprenyl-phosphate alpha-N-acetylglucosaminyl 1-phosphate transferase [K02851; EC 2.7.8.33, 2.7.8.35]
